# Photosynthesis > photophosphorylation > ATP synthase complex > membrane CF0 subcomplex > subunit a

Organism: Quercus lobata
Source: MapMan bin assignment (PLAZA 5.0)

Genes assigned to this bin (1):
- QL93p0837_0003

Identifier: 1.1.9.1.1
Parent bin: Photosynthesis > photophosphorylation > ATP synthase complex > membrane CF0 subcomplex
